O-Antigen nucleotide sugar biosynthesis - Leptospirillum ferrooxidans
KEGG pathway lfc00541
Organism: Leptospirillum ferrooxidans (Prokaryotes > Bacteria > Nitrospirota > Leptospirillum)
Projected from a reference pathway through KEGG orthologs, so not all of it need apply to this organism.
Class: Metabolism > Glycan biosynthesis and metabolism

## ADP-LDmanHep biosynthesis, sedoheptulose-7P => ADP-LDmanHep (module M00064, complete in this genome)
(1) Sedoheptulose 7-phosphate <=> D-glycero-beta-D-manno-Heptose 7-phosphate (R05645, EC 5.3.1.28). Catalysed by D-sedoheptulose 7-phosphate isomerase: LFE_2343.
(2) D-glycero-beta-D-manno-Heptose 7-phosphate => D-glycero-beta-D-manno-Heptose 1,7-bisphosphate. ATP + D-glycero-beta-D-manno-Heptose 7-phosphate <=> ADP + D-glycero-beta-D-manno-Heptose 1,7-bisphosphate (R05646, EC 2.7.1.167). Catalysed by D-glycero-beta-D-manno-heptose-7-phosphate kinase: pfkB (LFE_0748).
(3) D-glycero-beta-D-manno-Heptose 1,7-bisphosphate => D-glycero-beta-D-manno-Heptose 1-phosphate. D-glycero-beta-D-manno-Heptose 1,7-bisphosphate + H2O <=> D-glycero-beta-D-manno-Heptose 1-phosphate + Orthophosphate (R05647, EC 3.1.3.82). Catalysed by D-glycero-D-manno-heptose 1,7-bisphosphate phosphatase: LFE_1428.
(4) D-glycero-beta-D-manno-Heptose 1-phosphate => ADP-D-glycero-beta-D-manno-heptose. ATP + D-glycero-beta-D-manno-Heptose 1-phosphate <=> Diphosphate + ADP-D-glycero-beta-D-manno-heptose (R05644, EC 2.7.7.70). Catalysed by D-glycero-beta-D-manno-heptose 1-phosphate adenylyltransferase: LFE_2344.
(5) ADP-D-glycero-beta-D-manno-heptose <=> ADP-L-glycero-beta-D-manno-heptose (R05176, EC 5.1.3.20). Catalysed by ADP-L-glycero-D-manno-heptose 6-epimerase: LFE_0919.

## CMP-KDO biosynthesis, ribulose-5P => CMP-KDO (module M00063, complete in this genome)
(1) D-Ribulose 5-phosphate <=> D-Arabinose 5-phosphate. D-Arabinose 5-phosphate <=> D-Ribulose 5-phosphate (R01530, EC 5.3.1.13). Catalysed by arabinose-5-phosphate isomerase: LFE_0752.
(2) D-Arabinose 5-phosphate => 3-Deoxy-D-manno-octulosonate 8-phosphate. 3-Deoxy-D-manno-octulosonate 8-phosphate + Orthophosphate <=> Phosphoenolpyruvate + D-Arabinose 5-phosphate + H2O (R03254, EC 2.5.1.55). Catalysed by 2-dehydro-3-deoxyphosphooctonate aldolase (KDO 8-P synthase): LFE_0751.
(3) 3-Deoxy-D-manno-octulosonate 8-phosphate => 3-Deoxy-D-manno-octulosonate. 3-Deoxy-D-manno-octulosonate 8-phosphate + H2O <=> 3-Deoxy-D-manno-octulosonate + Orthophosphate (R03350, EC 3.1.3.45). Catalysed by 3-deoxy-D-manno-octulosonate 8-phosphate phosphatase (KDO 8-P phosphatase): LFE_0753.
(4) 3-Deoxy-D-manno-octulosonate => CMP-3-deoxy-D-manno-octulosonate. CTP + 3-Deoxy-D-manno-octulosonate <=> Diphosphate + CMP-3-deoxy-D-manno-octulosonate (R03351, EC 2.7.7.38). Catalysed by 3-deoxy-manno-octulosonate cytidylyltransferase (CMP-KDO synthetase): LFE_0749.

## dTDP-L-Rha biosynthesis, Glc-1P => dTDP-L-Rha (module M00793, complete in this genome)
(1) D-Glucose 1-phosphate => dTDP-glucose. dTTP + D-Glucose 1-phosphate <=> Diphosphate + dTDP-glucose (R02328, EC 2.7.7.24). Catalysed by glucose-1-phosphate thymidylyltransferase: LFE_0803.
(2) dTDP-glucose => dTDP-4-oxo-6-deoxy-D-glucose. dTDP-glucose <=> dTDP-4-oxo-6-deoxy-D-glucose + H2O (R06513, EC 4.2.1.46). Catalysed by dTDP-glucose 4,6-dehydratase: LFE_0802.
(3) dTDP-4-oxo-6-deoxy-D-glucose <=> dTDP-4-dehydro-beta-L-rhamnose (R06514, EC 5.1.3.13). Catalysed by dTDP-4-dehydrorhamnose 3,5-epimerase: LFE_0804, LFE_1343, LFE_1345.
(4) dTDP-4-dehydro-beta-L-rhamnose => dTDP-L-rhamnose. dTDP-L-rhamnose + NADP+ <=> dTDP-4-dehydro-beta-L-rhamnose + NADPH + H+ (R02777, EC 1.1.1.133). Catalysed by dTDP-4-dehydrorhamnose reductase: LFE_0913, LFE_1342.

## UDP-GalNAcA biosynthesis, UDP-GlcNAc => UDP-GalNAcA (module M01036, partly present)
(1) UDP-N-acetyl-alpha-D-glucosamine => UDP-N-acetyl-2-amino-2-deoxy-D-glucuronate. UDP-N-acetyl-alpha-D-glucosamine + 2 NAD+ + H2O <=> UDP-N-acetyl-2-amino-2-deoxy-D-glucuronate + 2 NADH + 2 H+ (R00421, EC 1.1.1.136). Catalysed by UDP-N-acetyl-D-glucosamine dehydrogenase: LFE_2226.
(2) UDP-N-acetyl-2-amino-2-deoxy-D-glucuronate <=> UDP-N-acetyl-D-galactosaminuronic acid (R08706, EC 5.1.3.45). Catalysed by UDP-N-acetylglucosamine/UDP-N-acetyl-alpha-D-glucosaminouronate 4-epimerase: LFE_2227.
(3) From the substrate of step 1: UDP-N-acetyl-alpha-D-glucosamine <=> UDP-N-acetyl-D-galactosamine (R00418, EC 5.1.3.7). Catalysed by UDP-N-acetylglucosamine/UDP-N-acetyl-alpha-D-glucosaminouronate 4-epimerase: LFE_2227.
(4) UDP-N-acetyl-D-galactosamine => UDP-N-acetyl-D-galactosaminuronic acid. Reaction R06894. No gene is listed for this step.

## GDP-DDmanHep biosynthesis, sedoheptulose-7P => GDP-DDmanHep (module M01028, partly present)
(1) Sedoheptulose 7-phosphate <=> D-glycero-alpha-D-manno-Heptose 7-phosphate (R09769, EC 5.3.1.28). Catalysed by D-sedoheptulose 7-phosphate isomerase: LFE_2343.
(2) D-glycero-alpha-D-manno-Heptose 7-phosphate => D-glycero-alpha-D-manno-Heptose 1,7-bisphosphate. Reaction R09770. No gene is listed for this step.
(3) D-glycero-alpha-D-manno-Heptose 1,7-bisphosphate => D-glycero-alpha-D-manno-Heptose 1-phosphate. D-glycero-alpha-D-manno-Heptose 1,7-bisphosphate + H2O <=> D-glycero-alpha-D-manno-Heptose 1-phosphate + Orthophosphate (R09771, EC 3.1.3.83). Catalysed by D-glycero-D-manno-heptose 1,7-bisphosphate phosphatase: LFE_1428.
(4) D-glycero-alpha-D-manno-Heptose 1-phosphate => GDP-D-glycero-alpha-D-manno-heptose. Reaction R09772. No gene is listed for this step.

## Further reactions
* UDP-glucose => UDP-glucuronate. UDP-glucose + H2O + 2 NAD+ <=> UDP-glucuronate + 2 NADH + 2 H+ (R00286, EC 1.1.1.22). Catalysed by UDPglucose 6-dehydrogenase: LFE_1041.
* D-Glucose 1-phosphate <=> CDP-glucose. CTP + D-Glucose 1-phosphate <=> Diphosphate + CDP-glucose (R00956, EC 2.7.7.33). Catalysed by glucose-1-phosphate cytidylyltransferase: LFE_1324.
* D-Mannose 1-phosphate <=> GDP-mannose. GTP + D-Mannose 1-phosphate <=> Diphosphate + GDP-mannose (R00885, EC 2.7.7.13). Catalysed by mannose-1-phosphate guanylyltransferase: LFE_2351; mannose-1-phosphate guanylyltransferase / mannose-6-phosphate isomerase: LFE_1648.
* D-Glucose 1-phosphate <=> UDP-glucose. UTP + D-Glucose 1-phosphate <=> Diphosphate + UDP-glucose (R00289, EC 2.7.7.9). Catalysed by UTP--glucose-1-phosphate uridylyltransferase: galU (LFE_0193).
* N-Acetyl-alpha-D-glucosamine 1-phosphate => UDP-N-acetyl-alpha-D-glucosamine. UTP + N-Acetyl-alpha-D-glucosamine 1-phosphate <=> Diphosphate + UDP-N-acetyl-alpha-D-glucosamine (R00416, EC 2.7.7.23). Catalysed by bifunctional UDP-N-acetylglucosamine pyrophosphorylase / glucosamine-1-phosphate N-acetyltransferase: LFE_1888.

## Modules complete in this genome
* CMP-KDO biosynthesis, ribulose-5P => CMP-KDO (M00063)
* ADP-LDmanHep biosynthesis, sedoheptulose-7P => ADP-LDmanHep (M00064)
* dTDP-L-Rha biosynthesis, Glc-1P => dTDP-L-Rha (M00793)
